Organism: Elizabethkingia occulta. Proteins placed by automatic annotation (unreviewed entries).

Sub-pathway: D-glyceraldehyde 3-phosphate and glycerone phosphate from D-glucose
Step 2 of 4: glucose-6-phosphate isomerase (EC 5.3.1.9). Genes: pgi (BAZ10_06005, A0A1T3MGQ2)
  alpha-D-glucose 6-phosphate = beta-D-fructose 6-phosphate [RHEA:11816]
Step 3 of 4: 6-phosphofructokinase (EC 2.7.1.11). Genes: pfkA (BAZ10_01125, A0A1T3MNH8)
  beta-D-fructose 6-phosphate + ATP = beta-D-fructose 1,6-bisphosphate + ADP + H(+) [RHEA:16109]
Step 4 of 4: fructose-bisphosphate aldolase (EC 4.1.2.13). Genes: BAZ10_05655 (A0A1T3MG15)
  beta-D-fructose 1,6-bisphosphate = D-glyceraldehyde 3-phosphate + dihydroxyacetone phosphate [RHEA:14729]

Sub-pathway: D-glyceraldehyde 3-phosphate from glycerone phosphate
Step 1 of 1: triose-phosphate isomerase (EC 5.3.1.1). Genes: tpiA (BAZ10_17385, A0A1T3MYH0)
  D-glyceraldehyde 3-phosphate = dihydroxyacetone phosphate [RHEA:18585]

Sub-pathway: pyruvate from D-glyceraldehyde 3-phosphate
Step 2 of 5: phosphoglycerate kinase (EC 2.7.2.3). Genes: pgk (BAZ10_05180, A0A1T3MGS6)
  (2R)-3-phosphoglycerate + ATP = (2R)-3-phospho-glyceroyl phosphate + ADP [RHEA:14801]
Step 3 of 5: phosphoglycerate mutase (2,3-diphosphoglycerate-dependent) (EC 5.4.2.11); phosphoglycerate mutase (2,3-diphosphoglycerate-independent) (EC 5.4.2.12). Genes: gpmI (BAZ10_18580, A0A1T3MX21)
  (2R)-2-phosphoglycerate = (2R)-3-phosphoglycerate [RHEA:15901]
Step 4 of 5: phosphopyruvate hydratase (EC 4.2.1.11). Genes: eno (BAZ10_07050, A0A1T3MHA7)
  (2R)-2-phosphoglycerate = phosphoenolpyruvate + H2O [RHEA:10164]
Step 5 of 5: pyruvate kinase (EC 2.7.1.40). Genes: BAZ10_04020 (A0A1T3ML18)
  pyruvate + ATP = phosphoenolpyruvate + ADP + H(+) [RHEA:18157]

Pathway: glycolysis (carbohydrate degradation) in Elizabethkingia occulta.
